RNA biosynthesis > transcriptional regulation > transcriptional co-activator (BET/GTE)
Physcomitrium patens, MapMan bin assignment (MapMan store resource 542)

Identifier: 15.5.52
Parent bin: RNA biosynthesis > transcriptional regulation

Genes assigned to this bin (7):
pp3c12_15340v3.1, pp3c4_19180v3.1, pp3c4_7890v3.1, pp3c18_15420v3.1, pp3c4_19130v3.1, pp3c21_9250v3.1, pp3c22_7000v3.1
